Organism: Sinorhizobium glycinis. Proteins placed by automatic annotation (unreviewed entries).

Other members. Genes: AU381_19535 (A0A178XN88)

Pathway: UDP-alpha-D-xylose biosynthesis (nucleotide-sugar biosynthesis) in Sinorhizobium glycinis.
